Pathway: Methane metabolism - Marnyiella aurantia
KEGG pathway cbau00680
Organism: Marnyiella aurantia (Prokaryotes > Bacteria > Bacteroidota > Marnyiella)
Projected from a reference pathway through KEGG orthologs, so not all of it need apply to this organism.
Only part of this genome's gene assignments is listed here.
Class: Metabolism > Energy metabolism

Serine biosynthesis, glycerate-3P => serine (module M00020, partly present):
1) 3-Phospho-D-glycerate => 3-Phosphonooxypyruvate. 3-Phospho-D-glycerate + NAD+ <=> 3-Phosphonooxypyruvate + NADH + H+ (R01513, EC 1.1.1.95). Catalysed by D-3-phosphoglycerate dehydrogenase / 2-oxoglutarate reductase: H1R16_01585, H1R16_12145.
2) 3-Phosphonooxypyruvate => O-Phospho-L-serine. O-Phospho-L-serine + 2-Oxoglutarate <=> 3-Phosphonooxypyruvate + L-Glutamate (R04173, EC 2.6.1.52). Catalysed by phosphoserine aminotransferase: serC (H1R16_01580).
3) O-Phospho-L-serine => L-Serine. Reaction R00582.

Formaldehyde assimilation, xylulose monophosphate pathway (module M00344, partly present):
1) Formaldehyde => Glycerone. Reaction R01440.
2) Glycerone => Glycerone phosphate. Reaction R01011.
3) Glycerone phosphate <=> D-Fructose 1,6-bisphosphate. D-Fructose 1,6-bisphosphate <=> Glycerone phosphate + D-Glyceraldehyde 3-phosphate (R01068, EC 4.1.2.13). Catalysed by fructose-bisphosphate aldolase, class II: fbaA (H1R16_07295).
4) D-Fructose 1,6-bisphosphate => D-Fructose 6-phosphate. D-Fructose 1,6-bisphosphate + H2O <=> D-Fructose 6-phosphate + Orthophosphate (R00762, EC 3.1.3.11). Catalysed by fructose-1,6-bisphosphatase I: fbp (H1R16_02080).

Further reactions:
  2-Phospho-D-glycerate <=> Phosphoenolpyruvate. 2-Phospho-D-glycerate <=> Phosphoenolpyruvate + H2O (R00658, EC 4.2.1.11). Catalysed by enolase 1/2/3: eno (H1R16_09135).
  Oxaloacetate => (S)-Malate. (S)-Malate + NAD+ <=> Oxaloacetate + NADH + H+ (R00342, EC 1.1.1.37). Catalysed by malate dehydrogenase: H1R16_00245.
  Acetate <=> Acetyl-CoA. ATP + Acetate + CoA <=> AMP + Diphosphate + Acetyl-CoA (R00235, EC 6.2.1.1). Catalysed by acetyl-CoA synthetase: acs (H1R16_03455).
  (2R)-3-Sulfolactate => 3-Sulfopyruvate. (2R)-3-Sulfolactate + NAD+ <=> 3-Sulfopyruvate + NADH + H+ (R07136, EC 1.1.1.37). Catalysed by malate dehydrogenase: H1R16_00245.
  D-Fructose 6-phosphate => D-Fructose 1,6-bisphosphate. ATP + D-Fructose 6-phosphate <=> ADP + D-Fructose 1,6-bisphosphate (R00756, EC 2.7.1.11). Catalysed by 6-phosphofructokinase 1: pfkA (H1R16_05280).
  2-Phospho-D-glycerate <=> 3-Phospho-D-glycerate (R01518, EC 5.4.2.12). Catalysed by 2,3-bisphosphoglycerate-independent phosphoglycerate mutase: H1R16_10965.
  Formate => CO2. Formate + NAD+ <=> H+ + CO2 + NADH (R00519, EC 1.17.1.9). Catalysed by formate dehydrogenase major subunit: fdhF (H1R16_07330).
